# Protein translocation > nucleus > nucleocytoplasmic transport > nuclear pore complex (NPC) > outer ring > scaffold nucleoporin (ALADIN)

Organism: Acer truncatum
Source: MapMan bin assignment (PLAZA 5.0)

Genes assigned to this bin (1):
- Atru.chr1.1516

Identifier: 23.5.1.1.1.8
Parent bin: Protein translocation > nucleus > nucleocytoplasmic transport > nuclear pore complex (NPC) > outer ring
